Pathway: Phenylalanine, tyrosine and tryptophan biosynthesis - Trichophyton benhamiae
KEGG pathway abe00400
Organism: Trichophyton benhamiae (Eukaryotes > Fungi > Ascomycetes > Eurotiomycetes)
Derived from the reference map by orthology, which does not show that the pathway is active here.
Class: Metabolism > Amino acid metabolism

## Shikimate pathway, phosphoenolpyruvate + erythrose-4P => chorismate (module M00022, complete in this genome)
(1) Phosphoenolpyruvate + D-Erythrose 4-phosphate => 2-Dehydro-3-deoxy-D-arabino-heptonate 7-phosphate. Phosphoenolpyruvate + D-Erythrose 4-phosphate + H2O <=> 2-Dehydro-3-deoxy-D-arabino-heptonate 7-phosphate + Orthophosphate (R01826, EC 2.5.1.54). Catalysed by 3-deoxy-7-phosphoheptulonate synthase: ARB_00082, ARB_05805, ARB_05917, ARB_07176.
(2) 2-Dehydro-3-deoxy-D-arabino-heptonate 7-phosphate => 3-Dehydroquinate. 2-Dehydro-3-deoxy-D-arabino-heptonate 7-phosphate <=> 3-Dehydroquinate + Orthophosphate (R03083, EC 4.2.3.4). Catalysed by pentafunctional AROM polypeptide: ARB_05227.
(3) 3-Dehydroquinate <=> 3-Dehydroshikimate. 3-Dehydroquinate <=> 3-Dehydroshikimate + H2O (R03084, EC 4.2.1.10). Catalysed by pentafunctional AROM polypeptide: ARB_05227.
(4) 3-Dehydroshikimate <=> Shikimate. Shikimate + NADP+ <=> 3-Dehydroshikimate + NADPH + H+ (R02413, EC 1.1.1.25). Catalysed by pentafunctional AROM polypeptide: ARB_05227.
(5) Shikimate => Shikimate 3-phosphate. ATP + Shikimate <=> ADP + Shikimate 3-phosphate (R02412, EC 2.7.1.71). Catalysed by pentafunctional AROM polypeptide: ARB_05227.
(6) Shikimate 3-phosphate <=> 5-O-(1-Carboxyvinyl)-3-phosphoshikimate. Phosphoenolpyruvate + Shikimate 3-phosphate <=> Orthophosphate + 5-O-(1-Carboxyvinyl)-3-phosphoshikimate (R03460, EC 2.5.1.19). Catalysed by pentafunctional AROM polypeptide: ARB_05227.
(7) 5-O-(1-Carboxyvinyl)-3-phosphoshikimate => Chorismate. 5-O-(1-Carboxyvinyl)-3-phosphoshikimate <=> Chorismate + Orthophosphate (R01714, EC 4.2.3.5). Catalysed by chorismate synthase: ARB_00177.

## Tryptophan biosynthesis, chorismate => tryptophan (module M00023, complete in this genome)
(1) Chorismate => Anthranilate. Chorismate + Ammonia <=> Anthranilate + Pyruvate + H2O (R00985, EC 4.1.3.27). Catalysed by anthranilate synthase component I: ARB_07471; anthranilate synthase / indole-3-glycerol phosphate synthase / phosphoribosylanthranilate isomerase: ARB_06687. Alternatively: Chorismate + L-Glutamine <=> Anthranilate + Pyruvate + L-Glutamate (R00986, EC 4.1.3.27). Catalysed by anthranilate synthase component I: ARB_07471; anthranilate synthase / indole-3-glycerol phosphate synthase / phosphoribosylanthranilate isomerase: ARB_06687.
(2) Anthranilate <=> N-(5-Phospho-D-ribosyl)anthranilate. N-(5-Phospho-D-ribosyl)anthranilate + Diphosphate <=> Anthranilate + 5-Phospho-alpha-D-ribose 1-diphosphate (R01073, EC 2.4.2.18). Catalysed by anthranilate phosphoribosyltransferase: ARB_00413.
(3) N-(5-Phospho-D-ribosyl)anthranilate <=> 1-(2-Carboxyphenylamino)-1-deoxy-D-ribulose 5-phosphate (R03509, EC 5.3.1.24). Catalysed by anthranilate synthase / indole-3-glycerol phosphate synthase / phosphoribosylanthranilate isomerase: ARB_06687.
(4) 1-(2-Carboxyphenylamino)-1-deoxy-D-ribulose 5-phosphate <=> Indoleglycerol phosphate. 1-(2-Carboxyphenylamino)-1-deoxy-D-ribulose 5-phosphate <=> Indoleglycerol phosphate + CO2 + H2O (R03508, EC 4.1.1.48). Catalysed by anthranilate synthase / indole-3-glycerol phosphate synthase / phosphoribosylanthranilate isomerase: ARB_06687.
(5) Indoleglycerol phosphate <=> L-Tryptophan. L-Serine + Indoleglycerol phosphate <=> L-Tryptophan + D-Glyceraldehyde 3-phosphate + H2O (R02722, EC 4.2.1.20). Catalysed by tryptophan synthase: ARB_04804.

## Tyrosine biosynthesis, chorismate => HPP => tyrosine (module M00025, complete in this genome)
(1) Chorismate <=> Prephenate (R01715, EC 5.4.99.5). Catalysed by chorismate mutase: ARB_02706.
(2) Prephenate <=> 3-(4-Hydroxyphenyl)pyruvate. Prephenate + NADP+ <=> 3-(4-Hydroxyphenyl)pyruvate + CO2 + NADPH + H+ (R01730, EC 1.3.1.13). Catalysed by prephenate dehydrogenase (NADP+): ARB_05782.
(3) 3-(4-Hydroxyphenyl)pyruvate <=> L-Tyrosine. L-Tyrosine + 2-Oxoglutarate <=> 3-(4-Hydroxyphenyl)pyruvate + L-Glutamate (R00734, EC 2.6.1.1, 2.6.1.5, 2.6.1.57, 2.6.1.9). Catalysed by histidinol-phosphate aminotransferase: ARB_00076; aromatic amino acid aminotransferase I / 2-aminoadipate transaminase: ARB_01306; aspartate aminotransferase, cytoplasmic: ARB_05138, ARB_04957; aspartate aminotransferase, mitochondrial: ARB_03740.

## Further reactions
Phenylpyruvate <=> L-Phenylalanine. L-Phenylalanine + 2-Oxoglutarate <=> Phenylpyruvate + L-Glutamate (R00694, EC 2.6.1.1, 2.6.1.5, 2.6.1.57, 2.6.1.9). Catalysed by histidinol-phosphate aminotransferase: ARB_00076; aromatic amino acid aminotransferase I / 2-aminoadipate transaminase: ARB_01306; aspartate aminotransferase, cytoplasmic: ARB_05138, ARB_04957; aspartate aminotransferase, mitochondrial: ARB_03740.

## Modules complete in this genome
Shikimate pathway, phosphoenolpyruvate + erythrose-4P => chorismate (M00022)
Tryptophan biosynthesis, chorismate => tryptophan (M00023)
Phenylalanine biosynthesis, chorismate => phenylpyruvate => phenylalanine (M00024)
Tyrosine biosynthesis, chorismate => HPP => tyrosine (M00025)
